Guanine degradation in Devosia marina

Class: Purine metabolism. Proteins placed by automatic annotation (unreviewed entries).

Sub-pathway: xanthine from guanine
Step 1 of 1: guanine deaminase (EC 3.5.4.3). Genes: guaD (GO014_11010, A0A7X3FS29)
  guanine + H2O + H(+) = xanthine + NH4(+) [RHEA:14665]
